FAD biosynthesis in Ectopseudomonas toyotomiensis

Class: Cofactor biosynthesis. Proteins placed by automatic annotation (unreviewed entries).

Sub-pathway: FAD from FMN
Step 1 of 1: FAD synthase (EC 2.7.7.2); riboflavin kinase (EC 2.7.1.26). Genes: SAMN05216177_101585 (A0A1I5NC55)
  FMN + ATP + H(+) = FAD + diphosphate [RHEA:17237]
  riboflavin + ATP = FMN + ADP + H(+) [RHEA:14357]
